1,6-anhydro-N-acetylmuramate degradation in Micromonospora coxensis

Class: Amino-sugar metabolism. Proteins placed by automatic annotation (unreviewed entries).

Member: anhydro-N-acetylmuramic acid kinase (EC 2.7.1.170). Genes: anmK (GA0070614_4835, A0A1C5JLI1)
  1,6-anhydro-N-acetyl-beta-muramate + ATP + H2O = N-acetyl-D-muramate 6-phosphate + ADP + H(+) [RHEA:24952]
